# mRNA surveillance pathway - Gallus gallus (chicken)
KEGG pathway gga03015
Organism: Gallus gallus (chicken) (Eukaryotes > Animals > Birds > Galliformes)
Projected from a reference pathway through KEGG orthologs, so not all of it need apply to this organism.
Class: Genetic Information Processing > Translation

The mRNA surveillance pathway is a quality control mechanism that detects and degrades abnormal mRNAs. These pathways include nonsense-mediated mRNA decay (NMD), nonstop mRNA decay (NSD), and no-go decay (NGD). NMD is a mechanism that eliminates mRNAs containing premature translation-termination codons (PTCs). In vertebrates, PTCs trigger efficient NMD when located upstream of an exon junction complex (EJC). Upf3, together with Upf1 and Upf2, may signal the presence of the PTC to the 5'end of the transcript, resulting in decapping and rapid exonucleolytic digestion of the mRNA. In the NSD pathway, which targets mRNAs lacking termination codons, the ribosome is believed to translate through the 3' untranslated region and stall at the end of the poly(A) tail. NSD involves an eRF3-like protein, Ski7p, which is hypothesized to bind the empty A site of the ribosome and recruit the exosome to degrade the mRNA from the 3' end. NGD targets mRNAs with stalls in translation elongation for endonucleolytic cleavage in a process involving the Dom34 and Hbs1 proteins.

[Interactions and regulation (reference wiring, genes placed by orthology)]
- NCBP1 binds NCBP2/422214 [NCBP2] and UPF1.
- NUDT21 binds CPSF6/CPSF7.
- CLP1 binds PCF11.
- The complex of FIP1L1L/FIP1L1 + CPSF3 + CPSF2 + CPSF4 binds the complex of WDR33 + WDR82 + PPP1CB/PPP1CC/PPP1CA + SSU72.
- NXF1 binds NXT2.
- MSI2/DAZAP1/MSI1 binds PABPC1/PABPC1L/PABPC4.
- ETF1 binds the complex of UPF1 + UPF2 + UPF3A/UPF3B.
- The complex of UPF1 + UPF2 + UPF3A/UPF3B binds GSPT2.
- GSPT2 binds PABPC1/PABPC1L/PABPC4.
- SMG1 binds PPP2CB group (PPP2CB, PPP2CA, PPP2R2C, PPP2R2B, PPP2R2D, PPP2R2A, PPP2R3B, PPP2R3C, PPP2R3A, PPP2R5E, PPP2R5C, PPP2R5D, PPP2R5A) and SMG7.
- SMG1 activates UPF1 by phosphorylation and binding.
- SMG7 binds SMG5 and UPF1.
- SMG5 binds UPF1.
- PPP2CB group binds SMG5 and SMG6.
- SMG6 binds UPF1.
- HBS1L binds PELO.

[Genes]
- NCBP1 (427379): nuclear cap-binding protein subunit 1 [K12882]
- NCBP2 (424889): nuclear cap-binding protein subunit 2 isoform 1 [K12883]
- 422214: nuclear cap-binding protein subunit 2 [K12883]
- UPF3A (418734): regulator of nonsense transcripts 3A isoform X2 [K14328]
- UPF3B (100858231): regulator of nonsense transcripts 3B [K14328]
- RBM8A (107050968): RNA-binding protein 8A [K12876]
- MAGOH (374226): protein mago nashi homolog [K12877]
- CASC3 (426135): LOW QUALITY PROTEIN: protein CASC3 [K14323]
- EIF4A3 (416704): eukaryotic initiation factor 4A-III [K13025; EC 5.6.2.7]
- SAP18 (374206): histone deacetylase complex subunit SAP18 [K14324]
- PNN (423338): pinin [K13114]
- RNPS1 (416756): RNA-binding protein with serine-rich domain 1 isoform X2 [K14325]
- ALYREF (769169): THO complex subunit 4 [K12881]
- DDX19 (426504): ATP-dependent RNA helicase DDX19B [K18655; EC 5.6.2.7]
- GLE1 (417212): nucleoporin GLE1 isoform X1 [K18723]
- NXF1 (101748079): nuclear RNA export factor 1 [K14284]
- NXT2 (422346): NTF2-related export protein 2 [K14285]
- PYM1 (100858240): partner of Y14 and mago [K14294]
- SRRM1 (428216): serine/arginine repetitive matrix protein 1 [K13171]
- RNGTT (421819): mRNA-capping enzyme isoform X2 [K13917; EC 2.7.7.50, 3.6.1.74]
- RNMT (421046): mRNA cap guanine-N7 methyltransferase [K00565; EC 2.1.1.56]
- FUS (414144): RNA-binding protein FUS [K13098]
- TARDBP (419453): TAR DNA-binding protein 43 [K23600]
- PABPN1L (769028): embryonic polyadenylate-binding protein 2 [K14396]
- PABPN1 (112531447): polyadenylate-binding protein 2 isoform X1 [K14396]
- NUDT21 (100858636): cleavage and polyadenylation specificity factor subunit 5 [K14397]
- CPSF6 (417844): cleavage and polyadenylation specificity factor subunit 6 [K14398]
- CPSF7 (426014): cleavage and polyadenylation specificity factor subunit 7 isoform X1 [K14398]
- PAPOLB (395878): poly(A) polymerase alpha [K14376; EC 2.7.7.19]
- PAPOLG (100857196): poly(A) polymerase gamma [K14376; EC 2.7.7.19]
- CLP1 (423131): polyribonucleotide 5'-hydroxyl-kinase Clp1 [K14399; EC 2.7.1.78]
- PCF11 (419021): pre-mRNA cleavage complex 2 protein Pcf11 isoform X1 [K14400]
- CPSF2 (423416): cleavage and polyadenylation specificity factor subunit 2 [K14402]
- CPSF3 (421929): cleavage and polyadenylation specificity factor subunit 3 [K14403; EC 3.1.27.-]
- CPSF4 (416494): cleavage and polyadenylation specificity factor subunit 4 [K14404]
- FIP1L1L (422319): pre-mRNA 3'-end-processing factor FIP1 isoform X1 [K14405]
- FIP1L1 (422754): pre-mRNA 3'-end-processing factor FIP1 isoform X1 [K14405]
- WDR33 (424753): pre-mRNA 3' end processing protein WDR33 isoform X1 [K15542]
- WDR82 (415942): WD repeat-containing protein 82 [K14962]
- PPP1CB (396019): serine/threonine-protein phosphatase PP1-beta catalytic subunit [K06269; EC 3.1.3.16]
- PPP1CC (416872): serine/threonine-protein phosphatase PP1-gamma catalytic subunit [K06269; EC 3.1.3.16]
- PPP1CA (100858156): serine/threonine-protein phosphatase PP1-alpha catalytic subunit [K06269; EC 3.1.3.16]
- SSU72 (419410): RNA polymerase II subunit [K15544; EC 3.1.3.16]
- CSTF1 (419331): cleavage stimulation factor subunit 1 [K14406]
- CSTF2 (422258): cleavage stimulation factor subunit 2 [K14407]
- CSTF3 (421595): cleavage stimulation factor subunit 3 [K14408]
- MSI2 (417667): RNA-binding protein Musashi homolog 2 isoform X1 [K14411]
- DAZAP1 (427266): DAZ-associated protein 1 [K14411]
- MSI1 (416979): RNA-binding protein Musashi homolog 1 isoform X5 [K14411]
- PABPC1 (430997): polyadenylate-binding protein 1 [K13126]
- PABPC1L (419189): polyadenylate-binding protein 1-like isoform X1 [K13126]
- PABPC4 (419674): polyadenylate-binding protein 4 [K13126]
- ETF1 (416182): eukaryotic peptide chain release factor subunit 1 [K03265]
- GSPT2 (768522): eukaryotic peptide chain release factor GTP-binding subunit ERF3A [K03267]
- UPF1 (420119): regulator of nonsense transcripts 1 isoform X1 [K14326; EC 5.6.2.5, 5.6.2.3]
- UPF2 (419100): regulator of nonsense transcripts 2 isoform X1 [K14327]
- SMG1 (416605): serine/threonine-protein kinase SMG1 isoform X2 [K08873; EC 2.7.11.1]
- SMG7 (424444): protein SMG7 isoform X2 [K14409]
- SMG5 (425473): protein SMG5 isoform X1 [K11125]
- SMG6 (101750600): telomerase-binding protein EST1A isoform X1 [K11124; EC 3.1.-.-]
- PPP2CB (396021): serine/threonine-protein phosphatase 2A catalytic subunit alpha isoform [K04382; EC 3.1.3.16]
- PPP2CA (416318): serine/threonine-protein phosphatase 2A catalytic subunit alpha isoform [K04382; EC 3.1.3.16]
- PPP2R2C (422858): protein phosphatase 2, regulatory subunit B, gamma isoform X2 [K04354]
- PPP2R2B (416350): serine/threonine-protein phosphatase 2A 55 kDa regulatory subunit [K04354]
- PPP2R2D (423970): serine/threonine-protein phosphatase 2A 55 kDa regulatory subunit [K04354]
- PPP2R2A (419523): serine/threonine-protein phosphatase 2A 55 kDa regulatory subunit [K04354]
- PPP2R3B (418670): serine/threonine-protein phosphatase 2A regulatory subunit B'' subunit beta isoform X1 [K11583]
- PPP2R3C (423324): serine/threonine-protein phosphatase 2A regulatory subunit B'' subunit gamma isoform X2 [K11583]
- PPP2R3A (424733): serine/threonine-protein phosphatase 2A regulatory subunit B'' subunit alpha isoform X2 [K11583]
- PPP2R5E (423512): serine/threonine-protein phosphatase 2A 56 kDa regulatory subunit epsilon isoform isoform X1 [K11584]
- PPP2R5C (423460): serine/threonine-protein phosphatase 2A 56 kDa regulatory subunit gamma isoform [K11584]
- PPP2R5D (421250): serine/threonine-protein phosphatase 2A 56 kDa regulatory subunit delta isoform isoform X1 [K11584]
- PPP2R5A (421372): serine/threonine-protein phosphatase 2A 56 kDa regulatory subunit alpha isoform [K11584]
- HBS1L (421694): HBS1-like protein isoform X1 [K14416]
- PELO (430689): protein pelota homolog [K06965]
